Lipopolysaccharide biosynthesis in Marinobacterium marinum

Class: Bacterial outer membrane biogenesis. Proteins placed by automatic annotation (unreviewed entries).

Member: 3-deoxy-8-phosphooctulonate synthase (EC 2.5.1.55). Genes: kdsA (H1S06_08410, A0A7W1WY57)
  D-arabinose 5-phosphate + phosphoenolpyruvate + H2O = 3-deoxy-alpha-D-manno-2-octulosonate-8-phosphate + phosphate [RHEA:14053]
Member: Kdo2-lipid IVA acyltransferase (EC 2.3.1.241). Genes: lpxL (H1S06_14865, A0A7W2ADK8)
  an alpha-Kdo-(2->4)-alpha-Kdo-(2->6)-lipid IVA + a fatty acyl-[ACP] = an alpha-Kdo-(2->4)-alpha-Kdo-(2->6)-(acyl)-lipid IVA + holo-[ACP] [RHEA:69396]
